luteolinidin 5-O-glucoside biosynthesis

Organism: Beta vulgaris subsp. vulgaris
Source: SugarbeetCyc enzyme list, placed on PMN pathways by enzyme name (computationally predicted pathway/genome database)

Reactions in order:
1. (2S)-eriodictyol + NADPH + 2 H+ => luteoforol + NADP+ (EC 1.1.1.234; RXN-14422)
   no enzyme is linked to this step in the database
2. luteoforol + dioxygen + 2-oxoglutarate + H+ => luteolinidin + succinate + CO2 + 2 H2O (EC 1.14.20.-; RXN-14423)
   no enzyme is linked to this step in the database
3. UDP-α-D-glucose + luteolinidin => luteolinidin 5-O-glucoside + UDP + 2 H+ (EC 2.4.1.-; RXN-14424)
   enzyme: luteolinidin 5-O-glucosyltransferase, encoded by BV3_053050_EZWN, BV3_053060_AGYT, BV3_053070_QMXR, BV3_053230_HWKC, BV3_054150_NNHE

Genes (5): BV3_053050_EZWN, BV3_053060_AGYT, BV3_053070_QMXR, BV3_053230_HWKC, BV3_054150_NNHE

Identifier: PWY-7252
Pathway class: Anthocyanin Biosynthesis
Linked pathways: (2S)-eriodictyol -> luteolin biosynthesis
Expected taxonomic range: Viridiplantae
Expected taxonomic range: Viridiplantae
References: PMID 11402179, 15944692, 16832053, 12667486, 20458497

Summary (from the reference record of this pathway):
Anthocyanins can be divided in two groups, the common 3-hydroxyanthocyanins which bear a hydroxyl group at the 3-position of the C-ring and the rare 3-deoxyanthocyanidins which are lacking this hydroxyl group. 3-Deoxyanthocyanidins are found mostly in mosses and ferns and have been reported in higher plants especially in the New World angiosperm families Gesneriaceae and Bignoniaceae and some members of the Poaceae such as maize, sorghum and sugarcane. In the highly developed Gesneriaceae species the 3-deoxyanthocyanidins are mostly involved in providing orange-red to scarlet flower colors which have been discussed as attractants for bird pollinators. In addition, they are known to be induced as phytoalexins in response to pathogenic attacks in apple and sorghum [PMID 12667486]. The occurrence of the 3-deoxyanthocyanidins apigeninidin and luteolinidin (this pathway) has been reported from petals of Sinningia cardinalis and silk tissue of maize. Both 3-deoxyanthocyanidins are precursors to the corresponding 5-O-glucosides, i.e. apigeninidin 5-O-glucoside (see apigeninidin 5-O-glucoside biosynthesis) and luteolinidin 5-O-glucoside (this pathway) and the polymerized phlobaphenes in maize [PMID 11402179]. The first committed step of the pathway is the reduction of the respective flavanones forming flavan 4-ols. The structures of the flavan 4-ols have been questioned and a retrodihydrochalcone structure (2,4,4',6-tetrahydroxydihydrochalcone) proposed instead. However, further research is needed to address this question in more detail. Eriodictyol is the flavanone that starts the luteolinidin 5-O-glucoside biosynthesis. The flavanone 4-reductase catalyzing this reaction has been purified and characterized from Sinningia and maize. It could be demonstrated that the enzyme had a dual activity as it also accepted dihydroflavonols, hence acted as dihydroflavonol 4-reductase (DFR)/flavanone 4-reductase (FNR). The formation of 3-deoxyanthocyanins is influenced by the activity of the flavonoid 3-hydroxylase (F3H), an enzyme involved in the formation of 3-hydroxyanthocyanins, which also competes for the available flavanones. Is the F3H inhibited, e.g in prohexadione-calcium treated Malus [PMID 12667486] or naturally absent or suppressed in certain genotypes the flavanone 4-reductase directs the substrate flow towards the 3-deoxyanthocyanin biosynthesis as no flavan-3,4-diols are available for the dihydroflavonol 4-reductase to act on. The specific anthocyanidin synthase activity which converts the flavanones (here luteoforol) to the 3-deoxyanthocyanidins, i.e. luteolinidin has been shown to be expressed in petals of Sinningia but has not yet been purified and characterized. The final step in the pathway is the formation of the 5-O-glucosides which is catalyzed by the 3-deoxyanthocyanin 5-Oglucosyltransferase. This enzyme has been identified and biochemically characterized in petals of Sinningia cardinalis and shown to be very specific for the 3-deoxyanthocyanidins luteolinidin (this pathway) and apigeninidin because it did not accept any other flavonoid substrates (flavonols, flavones, flavanones, 3-hydroxyanthocyanidins) [PMID 20458497]. It has been classified as an UGT88 enzyme, a phylogenetic clade which involves anthocyanidin 5,3-O-glycosyltransferase (see rose anthocyanin biosynthesis I (via cyanidin 5-O-β-D-glucoside)) [PMID 15944692] and chalcone 4'-O-glucosyltransferase (see aurone biosynthesis) [PMID 16832053].
